Threonine biosynthesis in Sulfurivermis fontis JG42

Genome GCF_004001245.1 (Gammaproteobacteria); 2 of 3 orthologous groups present.

- SrkA, Homoserine kinase (COG2334; EC 2.7.1.39): EP379_RS01915 (WP_127475234.1, 330 aa)
- ThrC, Threonine synthase (COG0498; EC 4.2.3.1): EP379_RS07250 (WP_127477170.1, 359 aa)
Not found in this genome: ThrB (COG0083)
